Biosynthesis of siderophore group nonribosomal peptides - Serratia proteamaculans
KEGG pathway spe01053
Organism: Serratia proteamaculans (Prokaryotes > Bacteria > Enterobacteria > Serratia)
Genes are placed on KEGG's reference pathway by orthology. The organism may not use every step.
Class: Metabolism > Metabolism of terpenoids and polyketides

Reactions
* Chorismate <=> Isochorismate (R01717, EC 5.4.4.2). Catalysed by isochorismate synthase: Spro_3421; menaquinone-specific isochorismate synthase: Spro_3284.
* Isochorismate => (2S,3S)-2,3-Dihydro-2,3-dihydroxybenzoate. Isochorismate + H2O <=> (2S,3S)-2,3-Dihydro-2,3-dihydroxybenzoate + Pyruvate (R03037, EC 3.3.2.1). Catalysed by bifunctional isochorismate lyase / aryl carrier protein: Spro_3419.
* (2S,3S)-2,3-Dihydro-2,3-dihydroxybenzoate => 2,3-Dihydroxybenzoate. (2S,3S)-2,3-Dihydro-2,3-dihydroxybenzoate + NAD+ <=> 2,3-Dihydroxybenzoate + NADH + H+ (R01505, EC 1.3.1.28). Catalysed by 2,3-dihydro-2,3-dihydroxybenzoate dehydrogenase: Spro_3418.
* 2,3-Dihydroxybenzoate => Enterochelin. 6 ATP + 3 2,3-Dihydroxybenzoate + 3 L-Serine <=> Enterochelin + 6 AMP + 6 Diphosphate (R07644, EC 6.3.2.14). Catalysed by bifunctional isochorismate lyase / aryl carrier protein: Spro_3419; enterobactin synthetase component D / holo-[acyl-carrier protein] synthase: Spro_3163; 2,3-dihydroxybenzoate---[aryl-carrier protein] ligase: Spro_3420; L-serine---[L-seryl-carrier protein] ligase: Spro_0974, Spro_3427.

Other genes on the map
* /: holo-[acyl-carrier protein] synthase [EC:6.3.2.14 2.7.8.7]

Compounds on the reference map, across all species
Citrate; 2,3-Dihydroxybenzoate; 3,4-Dihydroxybenzoate; Chorismate; Spermidine; Salicylate; Isochorismate; 3-Dehydroshikimate; (2S,3S)-2,3-Dihydro-2,3-dihydroxybenzoate; Enterochelin; Vibriobactin; Pyochelin; Yersiniabactin; Mycobactin S; Corynebactin; Myxochelin A; Myxochelin B; 3,4-Dihydroxybenzoyl-[aryl-carrier protein]; (3,4-Dihydroxybenzoyl)adenylate; N-Citryl-spermidine; N1-(3,4-Dihydroxybenzoyl)-N8-citryl spermidine; N8,N'8-Citryl-bis(spermidine); N1-(3,4-Dihydroxybenzoyl)-N8,N'8-citryl-bis(spermidine); Petrobactin

Related pathways
* Phenylalanine, tyrosine and tryptophan biosynthesis
